Murein Biosynthesis in Friedmanniella luteola DSM 21741
Subsystem of EMBL GEMs Friedmanniella luteola DSM 21741, a genome-scale metabolic model of Friedmanniella luteola DSM 21741. It holds 7 reactions and 4 genes.
The model file names no subsystems; reactions are grouped by the subsystem or pathway that their identifiers have in BiGG, VMH, KEGG or MetaCyc, so a group may be only a fragment of its pathway.

1. Murein D,D-carboxypeptidase (murein5p3p) (periplasm), EC 3.4.16.4
   H2O + Two linked disacharide pentapeptide and tripeptide murein units (uncrosslinked, middle of chain) -> D-Alanine + Two linked disacharide tetrapeptide and tripeptide murein units (uncrosslinked, middle of chain)  (periplasm)
   Genes: WP_091410518.1

2. Murein polymerizing transglycosylase
   2 Undecaprenyl-diphospho-N-acetylmuramoyl-(N-acetylglucosamine)-L-ala-D-glu-meso-2,6-diaminopimeloyl-D-ala-D-ala [cytosol] -> 2 H+ [cytosol] + 2 Undecaprenyl diphosphate [cytosol] + Two linked disacharide pentapeptide murein units (uncrosslinked, middle of chain) [periplasm]
   Genes: WP_091408996.1 or WP_091410774.1

3. Murein crosslinking transpeptidase 1A:(A2pm->D-ala) (periplasm)
   Two linked disacharide pentapeptide murein units (uncrosslinked, middle of chain) -> D-Alanine + Two disacharide linked murein units, pentapeptide crosslinked tetrapeptide (A2pm->D-ala) (middle of chain)  (periplasm)
   Genes: WP_091408365.1

4. Murein D,D-carboxypeptidase (murein5px4p) (periplasm), EC 3.4.16.4
   H2O + Two disacharide linked murein units, pentapeptide crosslinked tetrapeptide (A2pm->D-ala) (middle of chain) -> D-Alanine + Two disacharide linked murein units, tetrapeptide corsslinked tetrapeptide (A2pm->D-ala) (middle of chain)  (periplasm)
   Genes: WP_091410518.1

5. Murein crosslinking transpeptidase 1B:(A2pm->A2pm) (periplasm)
   Two linked disacharide pentapeptide murein units (uncrosslinked, middle of chain) -> D-Alanyl-D-alanine + Two disacharide linked murein units, pentapeptide corsslinked tripeptide (A2pm->A2pm) (middle of chain)  (periplasm)
   Genes: WP_091408365.1

6. Murein D,D-carboxypeptidase (murein5p5p) (periplasm), EC 3.4.16.4
   H2O + Two linked disacharide pentapeptide murein units (uncrosslinked, middle of chain) -> D-Alanine + Two linked disacharide pentapeptide and tetrapeptide murein units (uncrosslinked, middle of chain)  (periplasm)
   Genes: WP_091410518.1

7. Murein D,D-carboxypeptidase (murein5p4p) (periplasm), EC 3.4.16.4
   H2O + Two linked disacharide pentapeptide and tetrapeptide murein units (uncrosslinked, middle of chain) -> D-Alanine + Two linked disacharide tetrapeptide murein units (uncrosslinked, middle of chain)  (periplasm)
   Genes: WP_091410518.1

Genes: WP_091408365.1, WP_091410518.1, WP_091408996.1, WP_091410774.1